# Starch and sucrose metabolism - Sceloporus undulatus (fence lizard)
KEGG pathway sund00500
Organism: Sceloporus undulatus (fence lizard) (Eukaryotes > Animals > Reptiles > Squamata)
Genes are placed on KEGG's reference pathway by orthology. The organism may not use every step.
Class: Metabolism > Carbohydrate metabolism

## Glycogen biosynthesis, glucose-1P => glycogen/starch (module M00854, complete in this genome)
Step 1: D-Glucose 1-phosphate => UDP-glucose. UTP + D-Glucose 1-phosphate <=> Diphosphate + UDP-glucose (R00289, EC 2.7.7.9). Catalysed by UTP--glucose-1-phosphate uridylyltransferase: UGP2 (121919131).
Step 2: UDP-glucose => Amylose. UDP-glucose + Amylose <=> UDP + Amylose (R00292, EC 2.4.1.11). Catalysed by glycogen synthase: GYS2 (121931818), GYS1 (121934250); glycogenin: GYG1 (121926169), GYG2 (121926532).
Step 3: From the substrate of step 1: D-Glucose 1-phosphate => ADP-glucose. Reaction R00948. No gene is listed for this step.
Step 4: ADP-glucose => Amylose. Reaction R02421. No gene is listed for this step.
Step 5: Amylose <=> Starch (R02110, EC 2.4.1.18). Catalysed by 1,4-alpha-glucan branching enzyme: GBE1 (121927319).

## Glycogen degradation, glycogen => glucose-6P (module M00855, complete in this genome)
Step 1: Starch => D-Glucose 1-phosphate. Starch + Orthophosphate <=> Amylose + D-Glucose 1-phosphate (R02111, EC 2.4.1.1). Catalysed by glycogen phosphorylase: PYGM (121915621), PYGB (121916921), 121927249; glycogen debranching enzyme: AGL (121927948).
Step 2: D-Glucose 1-phosphate <=> D-Glucose 6-phosphate (R08639, EC 5.4.2.2). Catalysed by phosphoglucomutase: PGM1 (121928495).

## Further reactions
* D-Glucose => D-Glucose 6-phosphate. ATP + D-Glucose <=> ADP + D-Glucose 6-phosphate (R00299, EC 2.7.1.1, 2.7.1.2). Catalysed by hexokinase: HK3 (121924101), 121925397, HKDC1 (121925398), HK2 (121935123); glucokinase: GCK (121934329).
* D-Glucose 6-phosphate => D-Glucose. D-Glucose 6-phosphate + H2O <=> D-Glucose + Orthophosphate (R00303, EC 3.1.3.9). Catalysed by glucose-6-phosphatase: G6PC2 (121921722), G6PC3 (121932522), 121933438, 121935131.
* alpha,alpha-Trehalose => D-Glucose. alpha,alpha-Trehalose + H2O <=> 2 D-Glucose (R00010, EC 3.2.1.28). Catalysed by alpha,alpha-trehalase: TREH (121935536).
* D-Glucose 6-phosphate <=> D-Fructose 6-phosphate (R00771, EC 5.3.1.9). Catalysed by glucose-6-phosphate isomerase: GPI (121914875).
* D-Glucose 1-phosphate => alpha-D-Glucose 1,6-bisphosphate. 3-Phospho-D-glyceroyl phosphate + D-Glucose 1-phosphate <=> 3-Phospho-D-glycerate + alpha-D-Glucose 1,6-bisphosphate (R01660, EC 2.7.1.106). Catalysed by glucose-1,6-bisphosphate synthase: PGM2L1 (121925475).
* Cellobiose => D-Glucose. Cellobiose + H2O <=> 2 D-Glucose (R00306, EC 3.2.1.21). Catalysed by beta-glucosidase: 121915466; beta-glucosidase: LCTL (121931111).
* Cellodextrin => Cellobiose + D-Glucose. Cellodextrin + (n-2) H2O <=> (n-2) D-Glucose + Cellobiose (R02887, EC 3.2.1.21). Catalysed by beta-glucosidase: 121915466; beta-glucosidase: LCTL.
* Starch => D-Glucose. Starch + H2O <=> D-Glucose + Starch (R01790, EC 3.2.1.3). Catalysed by maltase-glucoamylase: SI (121927072).
* Starch <=> Dextrin + Maltose (R02112, EC 3.2.1.1). Catalysed by alpha-amylase: 121928826.
* Maltose => D-Glucose. Maltose + H2O <=> 2 D-Glucose (R00028, EC 3.2.1.20). Catalysed by maltase-glucoamylase: SI; lysosomal alpha-glucosidase: 121914361, GAA (121922372); neutral alpha-glucosidase C: GANC (121917389).
* Dextrin => D-Glucose. Dextrin + H2O <=> D-Glucose + Dextrin (R01791, EC 3.2.1.3). Catalysed by maltase-glucoamylase: SI.
* Maltodextrin => Maltose. Maltodextrin + H2O <=> Maltose (R11262, EC 3.2.1.1). Catalysed by alpha-amylase: 121928826.
* UDP-glucose => D-Glucose 1-phosphate. UDP-glucose + H2O <=> UMP + D-Glucose 1-phosphate (R00287, EC 3.6.1.9). Catalysed by ectonucleotide pyrophosphatase/phosphodiesterase family member 1/3: ENPP1 (121920197), ENPP3 (121920206).
* Sucrose => D-Glucose + D-Fructose. Sucrose + H2O <=> D-Fructose + D-Glucose (R00801, EC 3.2.1.20). Catalysed by maltase-glucoamylase: SI; lysosomal alpha-glucosidase: 121914361, GAA; neutral alpha-glucosidase C: GANC.
* D-Fructose => D-Fructose 6-phosphate. ATP + D-Fructose <=> ADP + D-Fructose 6-phosphate (R00760, EC 2.7.1.1). Catalysed by hexokinase: HK3, 121925397, HKDC1, HK2.
* beta-D-Glucoside => D-Glucose. beta-D-Glucoside + H2O <=> D-Glucose + ROH (R03527, EC 3.2.1.21). Catalysed by beta-glucosidase: 121915466; beta-glucosidase: LCTL.

## Other genes on the map
* PGM2 (121932004): phosphoglucomutase-2 isoform X1 [K15779; EC 5.4.2.2, 5.4.2.7]

## Modules complete in this genome
* Glycogen degradation, glycogen => glucose-6P (M00855)
* Glycogen biosynthesis, glucose-1P => glycogen/starch (M00854)
